DNA replication in Actinopolyspora xinjiangensis

Class: Genetic information processing. Proteins placed by automatic annotation (unreviewed entries).

Member: ribonucleoside-diphosphate reductase (EC 1.17.4.1). Genes: SAMN04487905_10717 (A0A1H0UMJ7), SAMN04487905_10716 (A0A1H0UMM5)
  a 2'-deoxyribonucleoside 5'-diphosphate + [thioredoxin]-disulfide + H2O = a ribonucleoside 5'-diphosphate + [thioredoxin]-dithiol [RHEA:23252]
